A KEGG organism pathway
Organism: Methylocystis echinoides (Prokaryotes > Bacteria > Alphaproteobacteria > Methylocystis)
Projected from a reference pathway through KEGG orthologs, so not all of it need apply to this organism.
Only part of this genome's gene assignments is listed here.

## Reactions
* Malonyl-CoA => Dodecanoyl-[acyl-carrier protein]. Malonyl-CoA + Acetyl-CoA <=> Dodecanoyl-[acyl-carrier protein] (R11671). Catalysed by enoyl-[acyl-carrier protein] reductase I: fabI (RVU70_06335), fabI (RVU70_06730); [acyl-carrier-protein] S-malonyltransferase: fabD (RVU70_07140).

This pathway is Prodigiosin biosynthesis - Methylocystis echinoides.
KEGG pathway meci00333
Class: Metabolism > Biosynthesis of other secondary metabolites
